MapMan bin: signalling > MAP kinases;minor CHO metabolism > callose;protein > postranslational modification > kinase;protein
Species: Chlamydomonas reinhardtii
Database: MapMan bin assignment (MapMan 3, JGI v5.5)
Parent bin: signalling > MAP kinases;minor CHO metabolism > callose;protein > postranslational modification
Child terms with annotated genes: signalling > MAP kinases;minor CHO metabolism > callose;protein > postranslational modification > kinase;protein > postranslational modification (9)

signalling > MAP kinases;minor CHO metabolism > callose;protein > postranslational modification > kinase;protein > postranslational modification (9):
CHLRE_02g103900v5, CHLRE_15g635700v5, CHLRE_08g364862v5, CHLRE_01g040200v5, CHLRE_13g607300v5, CHLRE_17g745447v5, CHLRE_16g687400v5, CHLRE_08g385050v5, CHLRE_12g509000v5
